Kalax.0435s0042 targets (part 2 of 2)
Kalanchoe marnieriana, PlantRegMap

Method: promoter scan with the factor's binding motif, no further support

Genes with the motif in their promoter, continued:
Kalax.0229s0044 Kalax.0229s0059 Kalax.0229s0060 Kalax.0229s0061 Kalax.0230s0011 Kalax.0230s0012 Kalax.0230s0017 Kalax.0231s0013 Kalax.0231s0033 Kalax.0232s0011 Kalax.0232s0013 Kalax.0232s0014 Kalax.0232s0015 Kalax.0232s0018 Kalax.0232s0023 Kalax.0232s0040 Kalax.0232s0041 Kalax.0232s0057 Kalax.0233s0007 Kalax.0233s0025 Kalax.0233s0039 Kalax.0233s0043 Kalax.0233s0057 Kalax.0234s0009 Kalax.0234s0056
Kalax.0234s0070 Kalax.0234s0071 Kalax.0235s0012 Kalax.0235s0013 Kalax.0235s0017 Kalax.0235s0043 Kalax.0236s0021 Kalax.0236s0030 Kalax.0236s0035 Kalax.0238s0005 Kalax.0238s0028 Kalax.0238s0030 Kalax.0238s0037 Kalax.0238s0060 Kalax.0238s0071 Kalax.0238s0072 Kalax.0239s0002 Kalax.0239s0005 Kalax.0239s0008 Kalax.0239s0012 Kalax.0239s0020 Kalax.0239s0024 Kalax.0241s0032 Kalax.0241s0037 Kalax.0241s0043
Kalax.0241s0046 Kalax.0241s0062 Kalax.0242s0009 Kalax.0242s0022 Kalax.0242s0026 Kalax.0242s0033 Kalax.0242s0034 Kalax.0243s0008 Kalax.0243s0028 Kalax.0243s0041 Kalax.0244s0002 Kalax.0244s0037 Kalax.0245s0001 Kalax.0245s0010 Kalax.0245s0011 Kalax.0245s0028 Kalax.0246s0007 Kalax.0246s0024 Kalax.0247s0001 Kalax.0247s0022 Kalax.0247s0032 Kalax.0247s0054 Kalax.0248s0023 Kalax.0248s0030 Kalax.0248s0035
Kalax.0248s0040 Kalax.0248s0046 Kalax.0248s0064 Kalax.0249s0018 Kalax.0249s0029 Kalax.0249s0035 Kalax.0249s0039 Kalax.0249s0054 Kalax.0250s0008 Kalax.0250s0012 Kalax.0250s0028 Kalax.0250s0039 Kalax.0250s0051 Kalax.0251s0017 Kalax.0251s0022 Kalax.0251s0034 Kalax.0252s0037 Kalax.0252s0039 Kalax.0253s0013 Kalax.0253s0037 Kalax.0253s0047 Kalax.0253s0048 Kalax.0253s0049 Kalax.0253s0052 Kalax.0253s0056
Kalax.0254s0009 Kalax.0254s0010 Kalax.0254s0013 Kalax.0255s0003 Kalax.0255s0004 Kalax.0255s0005 Kalax.0255s0008 Kalax.0255s0010 Kalax.0255s0013 Kalax.0255s0014 Kalax.0256s0026 Kalax.0256s0051 Kalax.0257s0002 Kalax.0258s0017 Kalax.0258s0062 Kalax.0258s0072 Kalax.0258s0075 Kalax.0258s0083 Kalax.0259s0024 Kalax.0259s0036 Kalax.0260s0038 Kalax.0261s0026 Kalax.0261s0034 Kalax.0262s0012 Kalax.0262s0024
Kalax.0262s0030 Kalax.0263s0010 Kalax.0263s0018 Kalax.0263s0035 Kalax.0263s0071 Kalax.0264s0027 Kalax.0264s0031 Kalax.0265s0001 Kalax.0265s0018 Kalax.0265s0033 Kalax.0266s0024 Kalax.0266s0027 Kalax.0266s0028 Kalax.0266s0034 Kalax.0266s0035 Kalax.0267s0009 Kalax.0267s0012 Kalax.0267s0015 Kalax.0267s0018 Kalax.0267s0025 Kalax.0267s0026 Kalax.0267s0043 Kalax.0267s0048 Kalax.0268s0005 Kalax.0268s0007
Kalax.0268s0042 Kalax.0268s0043 Kalax.0268s0049 Kalax.0268s0050 Kalax.0269s0045 Kalax.0269s0046 Kalax.0270s0002 Kalax.0270s0028 Kalax.0271s0010 Kalax.0271s0021 Kalax.0272s0008 Kalax.0272s0011 Kalax.0272s0042 Kalax.0273s0007 Kalax.0273s0021 Kalax.0273s0035 Kalax.0273s0046 Kalax.0274s0005 Kalax.0274s0012 Kalax.0274s0025 Kalax.0275s0021 Kalax.0276s0018 Kalax.0276s0024 Kalax.0276s0038 Kalax.0277s0003
Kalax.0277s0010 Kalax.0277s0019 Kalax.0277s0020 Kalax.0277s0035 Kalax.0277s0038 Kalax.0277s0050 Kalax.0278s0005 Kalax.0278s0007 Kalax.0278s0010 Kalax.0278s0014 Kalax.0278s0025 Kalax.0278s0048 Kalax.0279s0003 Kalax.0279s0008 Kalax.0279s0018 Kalax.0279s0022 Kalax.0279s0029 Kalax.0279s0030 Kalax.0279s0036 Kalax.0279s0045 Kalax.0280s0003 Kalax.0280s0014 Kalax.0280s0018 Kalax.0280s0039 Kalax.0280s0046
Kalax.0280s0052 Kalax.0282s0022 Kalax.0282s0025 Kalax.0282s0026 Kalax.0283s0029 Kalax.0283s0036 Kalax.0283s0039 Kalax.0283s0048 Kalax.0284s0012 Kalax.0284s0021 Kalax.0284s0026 Kalax.0284s0027 Kalax.0284s0038 Kalax.0284s0041 Kalax.0285s0002 Kalax.0285s0040 Kalax.0286s0001 Kalax.0286s0033 Kalax.0287s0019 Kalax.0287s0034 Kalax.0287s0047 Kalax.0288s0019 Kalax.0288s0024 Kalax.0288s0031 Kalax.0288s0032
Kalax.0288s0035 Kalax.0289s0044 Kalax.0290s0011 Kalax.0290s0042 Kalax.0291s0003 Kalax.0291s0009 Kalax.0291s0011 Kalax.0291s0024 Kalax.0291s0025 Kalax.0292s0004 Kalax.0292s0009 Kalax.0292s0011 Kalax.0292s0014 Kalax.0292s0030 Kalax.0292s0043 Kalax.0293s0011 Kalax.0293s0013 Kalax.0293s0025 Kalax.0293s0031 Kalax.0294s0008 Kalax.0294s0010 Kalax.0294s0012 Kalax.0294s0013 Kalax.0294s0021 Kalax.0294s0027
Kalax.0295s0001 Kalax.0295s0031 Kalax.0296s0010 Kalax.0296s0016 Kalax.0296s0026 Kalax.0296s0045 Kalax.0297s0006 Kalax.0297s0018 Kalax.0297s0027 Kalax.0297s0030 Kalax.0297s0042 Kalax.0298s0009 Kalax.0298s0010 Kalax.0298s0022 Kalax.0298s0050 Kalax.0298s0058 Kalax.0298s0059 Kalax.0298s0063 Kalax.0299s0014 Kalax.0300s0007 Kalax.0300s0042 Kalax.0301s0012 Kalax.0302s0002 Kalax.0302s0003 Kalax.0302s0009
Kalax.0302s0010 Kalax.0302s0035 Kalax.0302s0041 Kalax.0302s0050 Kalax.0303s0017 Kalax.0303s0042 Kalax.0303s0044 Kalax.0304s0043 Kalax.0305s0013 Kalax.0306s0003 Kalax.0306s0019 Kalax.0306s0037 Kalax.0307s0017 Kalax.0307s0020 Kalax.0307s0034 Kalax.0308s0006 Kalax.0308s0020 Kalax.0308s0022 Kalax.0309s0011 Kalax.0309s0019 Kalax.0310s0007 Kalax.0310s0015 Kalax.0310s0034 Kalax.0310s0044 Kalax.0311s0012
Kalax.0311s0024 Kalax.0312s0006 Kalax.0312s0008 Kalax.0314s0014 Kalax.0314s0041 Kalax.0315s0001 Kalax.0315s0012 Kalax.0315s0030 Kalax.0316s0016 Kalax.0316s0042 Kalax.0316s0047 Kalax.0316s0049 Kalax.0317s0016 Kalax.0317s0018 Kalax.0317s0020 Kalax.0317s0043 Kalax.0319s0002 Kalax.0319s0003 Kalax.0319s0012 Kalax.0319s0029 Kalax.0319s0038 Kalax.0319s0039 Kalax.0319s0051 Kalax.0320s0001 Kalax.0320s0008
Kalax.0320s0014 Kalax.0320s0018 Kalax.0321s0003 Kalax.0322s0010 Kalax.0322s0011 Kalax.0322s0019 Kalax.0322s0026 Kalax.0322s0027 Kalax.0322s0063 Kalax.0323s0015 Kalax.0323s0021 Kalax.0323s0029 Kalax.0324s0012 Kalax.0324s0020 Kalax.0324s0023 Kalax.0324s0024 Kalax.0325s0016 Kalax.0325s0017 Kalax.0325s0025 Kalax.0326s0009 Kalax.0326s0032 Kalax.0327s0018 Kalax.0327s0027 Kalax.0327s0034 Kalax.0327s0041
Kalax.0327s0042 Kalax.0327s0043 Kalax.0327s0045 Kalax.0327s0051 Kalax.0328s0016 Kalax.0328s0026 Kalax.0328s0028 Kalax.0328s0042 Kalax.0329s0013 Kalax.0329s0016 Kalax.0329s0035 Kalax.0330s0032 Kalax.0330s0042 Kalax.0332s0004 Kalax.0333s0010 Kalax.0333s0044 Kalax.0333s0054 Kalax.0333s0059 Kalax.0334s0004 Kalax.0334s0012 Kalax.0334s0036 Kalax.0335s0019 Kalax.0335s0028 Kalax.0335s0043 Kalax.0336s0003
Kalax.0336s0046 Kalax.0337s0022 Kalax.0338s0002 Kalax.0338s0004 Kalax.0339s0016 Kalax.0339s0028 Kalax.0340s0003 Kalax.0340s0022 Kalax.0341s0002 Kalax.0341s0003 Kalax.0341s0016 Kalax.0341s0025 Kalax.0342s0007 Kalax.0342s0015 Kalax.0345s0008 Kalax.0345s0018 Kalax.0345s0022 Kalax.0345s0030 Kalax.0345s0031 Kalax.0345s0038 Kalax.0345s0047 Kalax.0346s0006 Kalax.0346s0012 Kalax.0346s0027 Kalax.0348s0007
Kalax.0348s0026 Kalax.0349s0022 Kalax.0349s0033 Kalax.0350s0012 Kalax.0350s0021 Kalax.0351s0022 Kalax.0351s0040 Kalax.0351s0041 Kalax.0351s0042 Kalax.0351s0047 Kalax.0351s0054 Kalax.0352s0026 Kalax.0352s0055 Kalax.0352s0056 Kalax.0353s0018 Kalax.0353s0031 Kalax.0354s0005 Kalax.0354s0011 Kalax.0354s0012 Kalax.0354s0029 Kalax.0355s0010 Kalax.0355s0030 Kalax.0356s0023 Kalax.0356s0038 Kalax.0357s0003
Kalax.0358s0003 Kalax.0358s0007 Kalax.0358s0034 Kalax.0359s0020 Kalax.0359s0024 Kalax.0360s0011 Kalax.0360s0020 Kalax.0360s0048 Kalax.0360s0052 Kalax.0361s0006 Kalax.0361s0013 Kalax.0361s0016 Kalax.0361s0028 Kalax.0361s0030 Kalax.0361s0040 Kalax.0362s0018 Kalax.0363s0016 Kalax.0364s0008 Kalax.0364s0012 Kalax.0364s0023 Kalax.0364s0025 Kalax.0364s0036 Kalax.0365s0004 Kalax.0365s0029 Kalax.0366s0026
Kalax.0366s0028 Kalax.0366s0039 Kalax.0368s0007 Kalax.0368s0036 Kalax.0368s0037 Kalax.0369s0015 Kalax.0369s0028 Kalax.0369s0031 Kalax.0369s0032 Kalax.0369s0034 Kalax.0369s0037 Kalax.0370s0005 Kalax.0370s0007 Kalax.0370s0008 Kalax.0370s0011 Kalax.0370s0040 Kalax.0371s0013 Kalax.0371s0024 Kalax.0371s0025 Kalax.0372s0027 Kalax.0373s0032 Kalax.0373s0039 Kalax.0374s0001 Kalax.0374s0003 Kalax.0375s0021
Kalax.0375s0028 Kalax.0375s0029 Kalax.0375s0030 Kalax.0375s0031 Kalax.0375s0042 Kalax.0375s0050 Kalax.0375s0054 Kalax.0375s0059 Kalax.0376s0017 Kalax.0377s0002 Kalax.0377s0011 Kalax.0377s0012 Kalax.0377s0018 Kalax.0377s0038 Kalax.0379s0001 Kalax.0379s0008 Kalax.0380s0004 Kalax.0380s0020 Kalax.0380s0025 Kalax.0381s0007 Kalax.0381s0016 Kalax.0382s0032 Kalax.0382s0037 Kalax.0383s0017 Kalax.0383s0020
Kalax.0383s0021 Kalax.0383s0032 Kalax.0383s0038 Kalax.0384s0005 Kalax.0384s0006 Kalax.0384s0012 Kalax.0385s0042 Kalax.0386s0003 Kalax.0386s0009 Kalax.0386s0014 Kalax.0387s0016 Kalax.0387s0037 Kalax.0387s0056 Kalax.0388s0001 Kalax.0388s0012 Kalax.0388s0031 Kalax.0388s0041 Kalax.0389s0006 Kalax.0389s0016 Kalax.0390s0013 Kalax.0390s0014 Kalax.0392s0020 Kalax.0393s0008 Kalax.0393s0009 Kalax.0393s0015
Kalax.0393s0024 Kalax.0393s0047 Kalax.0394s0004 Kalax.0394s0025 Kalax.0394s0044 Kalax.0395s0025 Kalax.0396s0018 Kalax.0396s0038 Kalax.0396s0040 Kalax.0397s0017 Kalax.0397s0018 Kalax.0398s0001 Kalax.0398s0003 Kalax.0398s0010 Kalax.0398s0036 Kalax.0399s0012 Kalax.0399s0021 Kalax.0399s0044 Kalax.0401s0008 Kalax.0401s0011 Kalax.0401s0023 Kalax.0402s0010 Kalax.0402s0020 Kalax.0402s0027 Kalax.0403s0003
Kalax.0403s0006 Kalax.0403s0021 Kalax.0403s0030 Kalax.0406s0015 Kalax.0406s0018 Kalax.0407s0036 Kalax.0408s0023 Kalax.0408s0042 Kalax.0408s0044 Kalax.0410s0010 Kalax.0410s0024 Kalax.0410s0025 Kalax.0411s0020 Kalax.0412s0001 Kalax.0413s0011 Kalax.0413s0013 Kalax.0414s0013 Kalax.0415s0003 Kalax.0415s0004 Kalax.0415s0024 Kalax.0415s0027 Kalax.0415s0033 Kalax.0416s0024 Kalax.0416s0027 Kalax.0416s0034
Kalax.0417s0007 Kalax.0417s0023 Kalax.0417s0027 Kalax.0417s0036 Kalax.0420s0010 Kalax.0420s0037 Kalax.0420s0039 Kalax.0421s0007 Kalax.0421s0052 Kalax.0422s0003 Kalax.0424s0016 Kalax.0425s0006 Kalax.0425s0031 Kalax.0425s0036 Kalax.0426s0016 Kalax.0428s0002 Kalax.0429s0005 Kalax.0429s0011 Kalax.0429s0023 Kalax.0429s0032 Kalax.0431s0004 Kalax.0431s0025 Kalax.0432s0003 Kalax.0432s0014 Kalax.0433s0005
Kalax.0433s0030 Kalax.0434s0015 Kalax.0434s0024 Kalax.0434s0038 Kalax.0435s0009 Kalax.0435s0022 Kalax.0435s0043 Kalax.0437s0016 Kalax.0437s0026 Kalax.0439s0011 Kalax.0439s0012 Kalax.0439s0042 Kalax.0440s0031 Kalax.0441s0005 Kalax.0441s0012 Kalax.0441s0015 Kalax.0441s0023 Kalax.0441s0037 Kalax.0441s0038 Kalax.0441s0050 Kalax.0442s0013 Kalax.0442s0030 Kalax.0442s0049 Kalax.0445s0007 Kalax.0445s0021
Kalax.0445s0036 Kalax.0446s0011 Kalax.0446s0014 Kalax.0446s0030 Kalax.0447s0008 Kalax.0447s0021 Kalax.0449s0005 Kalax.0449s0017 Kalax.0450s0008 Kalax.0450s0026 Kalax.0451s0029 Kalax.0451s0031 Kalax.0451s0038 Kalax.0451s0051 Kalax.0451s0056 Kalax.0451s0062 Kalax.0452s0002 Kalax.0453s0021 Kalax.0454s0003 Kalax.0455s0020 Kalax.0458s0002 Kalax.0458s0009 Kalax.0458s0010 Kalax.0458s0036 Kalax.0459s0002
Kalax.0459s0013 Kalax.0459s0025 Kalax.0460s0024 Kalax.0460s0025 Kalax.0461s0003 Kalax.0461s0016 Kalax.0461s0027 Kalax.0463s0006 Kalax.0463s0019 Kalax.0463s0021 Kalax.0463s0022 Kalax.0463s0028 Kalax.0464s0011 Kalax.0464s0012 Kalax.0464s0013 Kalax.0464s0023 Kalax.0464s0024 Kalax.0464s0037 Kalax.0466s0009 Kalax.0466s0010 Kalax.0467s0010 Kalax.0468s0034 Kalax.0470s0016 Kalax.0470s0017 Kalax.0470s0019
Kalax.0471s0021 Kalax.0473s0021 Kalax.0474s0007 Kalax.0474s0011 Kalax.0475s0022 Kalax.0475s0023 Kalax.0476s0022 Kalax.0476s0051 Kalax.0477s0025 Kalax.0478s0006 Kalax.0479s0004 Kalax.0479s0022 Kalax.0480s0019 Kalax.0481s0007 Kalax.0481s0022 Kalax.0481s0030 Kalax.0482s0016 Kalax.0483s0001 Kalax.0485s0010 Kalax.0485s0017 Kalax.0485s0022 Kalax.0485s0023 Kalax.0485s0024 Kalax.0485s0037 Kalax.0485s0040
Kalax.0487s0012 Kalax.0487s0017 Kalax.0487s0030 Kalax.0489s0016 Kalax.0490s0012 Kalax.0490s0013 Kalax.0490s0025 Kalax.0491s0003 Kalax.0491s0008 Kalax.0491s0027 Kalax.0491s0035 Kalax.0492s0004 Kalax.0492s0022 Kalax.0492s0039 Kalax.0493s0008 Kalax.0493s0015 Kalax.0493s0017 Kalax.0493s0018 Kalax.0493s0019 Kalax.0493s0022 Kalax.0493s0027 Kalax.0493s0030 Kalax.0493s0032 Kalax.0493s0037 Kalax.0493s0046
Kalax.0493s0047 Kalax.0493s0050 Kalax.0493s0055 Kalax.0493s0057 Kalax.0493s0058 Kalax.0494s0008 Kalax.0494s0009 Kalax.0494s0021 Kalax.0495s0020 Kalax.0495s0024 Kalax.0496s0017 Kalax.0496s0026 Kalax.0496s0034 Kalax.0497s0002 Kalax.0497s0007 Kalax.0497s0018 Kalax.0497s0027 Kalax.0497s0037 Kalax.0498s0013 Kalax.0499s0020 Kalax.0500s0011 Kalax.0501s0002 Kalax.0502s0003 Kalax.0503s0008 Kalax.0505s0007
Kalax.0505s0010 Kalax.0505s0019 Kalax.0506s0001 Kalax.0506s0004 Kalax.0506s0005 Kalax.0506s0007 Kalax.0507s0003 Kalax.0508s0021 Kalax.0509s0009 Kalax.0509s0011 Kalax.0510s0025 Kalax.0511s0006 Kalax.0511s0018 Kalax.0512s0015 Kalax.0512s0023 Kalax.0513s0003 Kalax.0513s0004 Kalax.0513s0010 Kalax.0513s0023 Kalax.0513s0024 Kalax.0513s0026 Kalax.0514s0019 Kalax.0514s0025 Kalax.0514s0036 Kalax.0515s0013
Kalax.0515s0027 Kalax.0516s0027 Kalax.0516s0028 Kalax.0516s0030 Kalax.0517s0006 Kalax.0518s0010 Kalax.0518s0011 Kalax.0519s0014 Kalax.0521s0001 Kalax.0521s0003 Kalax.0522s0031 Kalax.0522s0041 Kalax.0522s0042 Kalax.0524s0002 Kalax.0524s0022 Kalax.0527s0008 Kalax.0527s0015 Kalax.0527s0026 Kalax.0528s0018 Kalax.0528s0022 Kalax.0529s0019 Kalax.0530s0032 Kalax.0531s0001 Kalax.0531s0011 Kalax.0531s0017
Kalax.0533s0005 Kalax.0534s0001 Kalax.0534s0011 Kalax.0534s0023 Kalax.0535s0005 Kalax.0536s0027 Kalax.0537s0003 Kalax.0539s0004 Kalax.0539s0006 Kalax.0539s0027 Kalax.0541s0035 Kalax.0544s0014 Kalax.0544s0025 Kalax.0544s0026 Kalax.0545s0005 Kalax.0545s0011 Kalax.0545s0021 Kalax.0545s0025 Kalax.0548s0006 Kalax.0548s0022 Kalax.0548s0023 Kalax.0549s0011 Kalax.0549s0017 Kalax.0549s0018 Kalax.0549s0019
Kalax.0549s0038 Kalax.0550s0007 Kalax.0550s0012 Kalax.0550s0016 Kalax.0550s0017 Kalax.0550s0018 Kalax.0550s0026 Kalax.0550s0028 Kalax.0552s0011 Kalax.0552s0022 Kalax.0554s0011 Kalax.0554s0019 Kalax.0556s0017 Kalax.0556s0024 Kalax.0557s0015 Kalax.0558s0004 Kalax.0558s0006 Kalax.0558s0007 Kalax.0559s0012 Kalax.0559s0030 Kalax.0560s0008 Kalax.0560s0009 Kalax.0560s0020 Kalax.0561s0016 Kalax.0563s0002
Kalax.0563s0006 Kalax.0563s0013 Kalax.0566s0034 Kalax.0566s0038 Kalax.0567s0011 Kalax.0567s0027 Kalax.0568s0011 Kalax.0568s0030 Kalax.0569s0016 Kalax.0570s0001 Kalax.0570s0012 Kalax.0571s0014 Kalax.0572s0010 Kalax.0573s0023 Kalax.0573s0025 Kalax.0574s0031 Kalax.0575s0004 Kalax.0575s0021 Kalax.0576s0015 Kalax.0577s0015 Kalax.0577s0018 Kalax.0579s0001 Kalax.0579s0002 Kalax.0579s0008 Kalax.0580s0008
Kalax.0580s0012 Kalax.0580s0019 Kalax.0581s0022 Kalax.0582s0011 Kalax.0582s0014 Kalax.0582s0023 Kalax.0584s0008 Kalax.0585s0003 Kalax.0585s0020 Kalax.0586s0011 Kalax.0586s0025 Kalax.0587s0010 Kalax.0588s0006 Kalax.0588s0007 Kalax.0589s0012 Kalax.0591s0005 Kalax.0591s0030 Kalax.0593s0009 Kalax.0593s0025 Kalax.0593s0026 Kalax.0594s0010 Kalax.0594s0011 Kalax.0594s0014 Kalax.0596s0004 Kalax.0596s0005
Kalax.0596s0031 Kalax.0598s0005 Kalax.0598s0026 Kalax.0598s0027 Kalax.0601s0024 Kalax.0601s0025 Kalax.0602s0011 Kalax.0604s0003 Kalax.0604s0004 Kalax.0604s0009 Kalax.0605s0009 Kalax.0605s0013 Kalax.0605s0025 Kalax.0606s0002 Kalax.0606s0003 Kalax.0606s0008 Kalax.0606s0011 Kalax.0606s0021 Kalax.0608s0027 Kalax.0608s0030 Kalax.0608s0031 Kalax.0610s0003 Kalax.0611s0016 Kalax.0611s0017 Kalax.0612s0009
Kalax.0613s0010 Kalax.0613s0013 Kalax.0614s0014 Kalax.0614s0027 Kalax.0616s0002 Kalax.0616s0007 Kalax.0616s0008 Kalax.0616s0017 Kalax.0616s0026 Kalax.0618s0010 Kalax.0620s0011 Kalax.0621s0005 Kalax.0621s0012 Kalax.0621s0034 Kalax.0623s0023 Kalax.0624s0010 Kalax.0625s0004 Kalax.0625s0016 Kalax.0626s0002 Kalax.0626s0010 Kalax.0626s0012 Kalax.0626s0020 Kalax.0629s0001 Kalax.0629s0010 Kalax.0630s0007
Kalax.0630s0009 Kalax.0631s0018 Kalax.0632s0007 Kalax.0632s0013 Kalax.0633s0016 Kalax.0633s0019 Kalax.0634s0004 Kalax.0634s0010 Kalax.0634s0017 Kalax.0634s0018 Kalax.0634s0019 Kalax.0636s0009 Kalax.0636s0020 Kalax.0637s0012 Kalax.0638s0005 Kalax.0638s0010 Kalax.0639s0010 Kalax.0640s0005 Kalax.0640s0009 Kalax.0641s0013 Kalax.0641s0014 Kalax.0643s0026 Kalax.0644s0018 Kalax.0644s0019 Kalax.0645s0011
Kalax.0646s0006 Kalax.0646s0008 Kalax.0646s0019 Kalax.0646s0020 Kalax.0646s0029 Kalax.0648s0014 Kalax.0649s0017 Kalax.0650s0002 Kalax.0652s0019 Kalax.0653s0023 Kalax.0654s0001 Kalax.0654s0017 Kalax.0655s0022 Kalax.0657s0007 Kalax.0658s0005 Kalax.0658s0017 Kalax.0658s0019 Kalax.0658s0021 Kalax.0658s0024 Kalax.0658s0028 Kalax.0660s0012 Kalax.0661s0008 Kalax.0661s0009 Kalax.0662s0008 Kalax.0662s0018
Kalax.0664s0002 Kalax.0667s0024 Kalax.0669s0004 Kalax.0669s0008 Kalax.0669s0010 Kalax.0669s0011 Kalax.0669s0018 Kalax.0670s0015 Kalax.0670s0021 Kalax.0670s0022 Kalax.0670s0023 Kalax.0670s0033 Kalax.0672s0002 Kalax.0672s0010 Kalax.0672s0017 Kalax.0672s0021 Kalax.0673s0003 Kalax.0674s0007 Kalax.0674s0008 Kalax.0674s0012 Kalax.0677s0002 Kalax.0677s0015 Kalax.0677s0021 Kalax.0678s0003 Kalax.0678s0005
Kalax.0678s0013 Kalax.0681s0020 Kalax.0682s0009 Kalax.0682s0010 Kalax.0682s0011 Kalax.0683s0017 Kalax.0683s0018 Kalax.0685s0009 Kalax.0686s0001 Kalax.0687s0015 Kalax.0687s0016 Kalax.0688s0005 Kalax.0688s0011 Kalax.0689s0012 Kalax.0691s0002 Kalax.0691s0008 Kalax.0691s0010 Kalax.0691s0015 Kalax.0693s0011 Kalax.0693s0020 Kalax.0696s0007 Kalax.0696s0008 Kalax.0696s0010 Kalax.0698s0011 Kalax.0699s0006
Kalax.0699s0011 Kalax.0699s0016 Kalax.0701s0015 Kalax.0703s0008 Kalax.0703s0014 Kalax.0704s0005 Kalax.0704s0007 Kalax.0704s0016 Kalax.0704s0017 Kalax.0706s0001 Kalax.0706s0003 Kalax.0707s0016 Kalax.0707s0017 Kalax.0708s0014 Kalax.0709s0011 Kalax.0709s0022 Kalax.0710s0007 Kalax.0710s0011 Kalax.0710s0029 Kalax.0711s0010 Kalax.0711s0013 Kalax.0712s0013 Kalax.0713s0013 Kalax.0715s0002 Kalax.0715s0008
Kalax.0715s0011 Kalax.0715s0016 Kalax.0717s0004 Kalax.0718s0001 Kalax.0718s0017 Kalax.0719s0001 Kalax.0719s0013 Kalax.0721s0003 Kalax.0721s0009 Kalax.0724s0016 Kalax.0724s0019 Kalax.0724s0021 Kalax.0725s0005 Kalax.0725s0010 Kalax.0725s0011 Kalax.0726s0004 Kalax.0727s0009 Kalax.0731s0002 Kalax.0732s0008 Kalax.0733s0016 Kalax.0733s0018 Kalax.0733s0020 Kalax.0734s0012 Kalax.0735s0004 Kalax.0735s0014
Kalax.0735s0024 Kalax.0738s0007 Kalax.0739s0009 Kalax.0739s0022 Kalax.0740s0004 Kalax.0741s0010 Kalax.0741s0011 Kalax.0741s0019 Kalax.0743s0008 Kalax.0744s0005 Kalax.0745s0002 Kalax.0745s0008 Kalax.0745s0017 Kalax.0747s0010 Kalax.0747s0014 Kalax.0747s0026 Kalax.0749s0015 Kalax.0750s0004 Kalax.0750s0005 Kalax.0752s0007 Kalax.0752s0008 Kalax.0754s0008 Kalax.0756s0002 Kalax.0756s0004 Kalax.0756s0008
Kalax.0757s0008 Kalax.0758s0001 Kalax.0758s0010 Kalax.0758s0013 Kalax.0758s0014 Kalax.0759s0011 Kalax.0759s0018 Kalax.0760s0007 Kalax.0761s0012 Kalax.0762s0002 Kalax.0762s0008 Kalax.0764s0015 Kalax.0767s0012 Kalax.0767s0019 Kalax.0767s0020 Kalax.0768s0001 Kalax.0770s0008 Kalax.0771s0012 Kalax.0772s0008 Kalax.0773s0004 Kalax.0773s0009 Kalax.0773s0012 Kalax.0773s0024 Kalax.0773s0027 Kalax.0773s0031
Kalax.0775s0003 Kalax.0775s0011 Kalax.0776s0010 Kalax.0776s0013 Kalax.0776s0014 Kalax.0776s0015 Kalax.0776s0024 Kalax.0778s0012 Kalax.0781s0001 Kalax.0781s0017 Kalax.0781s0019 Kalax.0782s0009 Kalax.0782s0010 Kalax.0785s0015 Kalax.0785s0023 Kalax.0785s0028 Kalax.0785s0029 Kalax.0786s0011 Kalax.0791s0018 Kalax.0793s0010 Kalax.0793s0028 Kalax.0793s0029 Kalax.0795s0006 Kalax.0797s0002 Kalax.0797s0011
Kalax.0797s0013 Kalax.0801s0003 Kalax.0803s0011 Kalax.0804s0013 Kalax.0805s0012 Kalax.0805s0018 Kalax.0807s0006 Kalax.0807s0007 Kalax.0808s0002 Kalax.0808s0007 Kalax.0810s0016 Kalax.0815s0004 Kalax.0816s0002 Kalax.0816s0004 Kalax.0816s0012 Kalax.0816s0014 Kalax.0817s0007 Kalax.0820s0002 Kalax.0821s0002 Kalax.0822s0018 Kalax.0825s0001 Kalax.0825s0002 Kalax.0825s0007 Kalax.0826s0007 Kalax.0827s0009
Kalax.0828s0003 Kalax.0828s0005 Kalax.0829s0004 Kalax.0831s0012 Kalax.0832s0004 Kalax.0833s0011 Kalax.0833s0016 Kalax.0835s0015 Kalax.0836s0006 Kalax.0839s0009 Kalax.0840s0002 Kalax.0840s0009 Kalax.0845s0003 Kalax.0845s0006 Kalax.0846s0008 Kalax.0847s0004 Kalax.0847s0018 Kalax.0851s0011 Kalax.0852s0001 Kalax.0852s0010 Kalax.0852s0011 Kalax.0852s0012 Kalax.0854s0006 Kalax.0854s0019 Kalax.0854s0020
Kalax.0855s0010 Kalax.0856s0012 Kalax.0856s0014 Kalax.0856s0019 Kalax.0857s0016 Kalax.0858s0012 Kalax.0860s0003 Kalax.0860s0009 Kalax.0861s0013 Kalax.0862s0005 Kalax.0862s0014 Kalax.0863s0010 Kalax.0864s0011 Kalax.0865s0010 Kalax.0865s0013 Kalax.0865s0014 Kalax.0866s0005 Kalax.0868s0006 Kalax.0868s0012 Kalax.0869s0001 Kalax.0869s0010 Kalax.0869s0013 Kalax.0870s0006 Kalax.0871s0009 Kalax.0871s0013
Kalax.0872s0002 Kalax.0872s0010 Kalax.0872s0013 Kalax.0872s0015 Kalax.0873s0005 Kalax.0874s0006 Kalax.0875s0004 Kalax.0875s0005 Kalax.0878s0007 Kalax.0879s0005 Kalax.0879s0006 Kalax.0880s0009 Kalax.0881s0005 Kalax.0882s0011 Kalax.0885s0005 Kalax.0887s0006 Kalax.0889s0005 Kalax.0889s0006 Kalax.0890s0002 Kalax.0893s0003 Kalax.0893s0013 Kalax.0899s0003 Kalax.0899s0005 Kalax.0901s0005 Kalax.0901s0010
Kalax.0901s0011 Kalax.0902s0010 Kalax.0905s0021 Kalax.0905s0022 Kalax.0908s0007 Kalax.0908s0010 Kalax.0910s0012 Kalax.0911s0005 Kalax.0911s0010 Kalax.0914s0010 Kalax.0915s0010 Kalax.0917s0007 Kalax.0919s0003 Kalax.0920s0007 Kalax.0920s0008 Kalax.0921s0014 Kalax.0922s0001 Kalax.0922s0003 Kalax.0925s0010 Kalax.0925s0014 Kalax.0925s0017 Kalax.0928s0020 Kalax.0929s0002 Kalax.0929s0004 Kalax.0931s0002
Kalax.0931s0009 Kalax.0931s0010 Kalax.0931s0014 Kalax.0933s0010 Kalax.0934s0011 Kalax.0935s0003 Kalax.0937s0001 Kalax.0938s0016 Kalax.0939s0008 Kalax.0940s0008 Kalax.0940s0010 Kalax.0941s0002 Kalax.0942s0006 Kalax.0943s0003 Kalax.0943s0017 Kalax.0943s0018 Kalax.0946s0002 Kalax.0946s0003 Kalax.0947s0001 Kalax.0947s0010 Kalax.0947s0011 Kalax.0948s0002 Kalax.0948s0003 Kalax.0949s0013 Kalax.0949s0014
Kalax.0950s0004 Kalax.0952s0003 Kalax.0953s0006 Kalax.0956s0008 Kalax.0961s0004 Kalax.0962s0005 Kalax.0962s0009 Kalax.0964s0002 Kalax.0964s0003 Kalax.0968s0005 Kalax.0969s0001 Kalax.0970s0002 Kalax.0970s0004 Kalax.0973s0004 Kalax.0973s0006 Kalax.0973s0007 Kalax.0978s0005 Kalax.0978s0006 Kalax.0979s0002 Kalax.0979s0011 Kalax.0980s0001 Kalax.0980s0002 Kalax.0983s0005 Kalax.0983s0008 Kalax.0987s0003
Kalax.0987s0005 Kalax.0987s0006 Kalax.0987s0008 Kalax.0991s0005 Kalax.0992s0001 Kalax.0995s0002 Kalax.0998s0016 Kalax.0999s0004 Kalax.1002s0003 Kalax.1006s0004 Kalax.1006s0005 Kalax.1006s0007 Kalax.1007s0006 Kalax.1013s0006 Kalax.1014s0005 Kalax.1021s0006 Kalax.1022s0004 Kalax.1023s0002 Kalax.1025s0014 Kalax.1026s0003 Kalax.1027s0002 Kalax.1031s0008 Kalax.1034s0007 Kalax.1035s0004 Kalax.1035s0005
Kalax.1039s0004 Kalax.1039s0005 Kalax.1039s0006 Kalax.1041s0001 Kalax.1041s0014 Kalax.1041s0015 Kalax.1043s0007 Kalax.1043s0008 Kalax.1044s0001 Kalax.1046s0007 Kalax.1047s0002 Kalax.1052s0003 Kalax.1058s0002 Kalax.1058s0007 Kalax.1059s0001 Kalax.1059s0005 Kalax.1062s0002 Kalax.1064s0006 Kalax.1065s0003 Kalax.1065s0008 Kalax.1065s0009 Kalax.1065s0010 Kalax.1068s0004 Kalax.1068s0008 Kalax.1071s0009
Kalax.1072s0009 Kalax.1075s0007 Kalax.1078s0003 Kalax.1080s0003 Kalax.1083s0007 Kalax.1083s0008 Kalax.1084s0002 Kalax.1087s0007 Kalax.1088s0003 Kalax.1091s0004 Kalax.1091s0005 Kalax.1091s0010 Kalax.1092s0005 Kalax.1093s0010 Kalax.1094s0002 Kalax.1096s0011 Kalax.1097s0002 Kalax.1101s0005 Kalax.1103s0006 Kalax.1108s0001 Kalax.1109s0007 Kalax.1115s0006 Kalax.1116s0004 Kalax.1117s0013 Kalax.1118s0003
Kalax.1125s0004 Kalax.1127s0005 Kalax.1131s0006 Kalax.1132s0003 Kalax.1133s0001 Kalax.1134s0001 Kalax.1135s0005 Kalax.1136s0001 Kalax.1139s0003 Kalax.1142s0011 Kalax.1143s0007 Kalax.1146s0001 Kalax.1148s0007 Kalax.1149s0004 Kalax.1150s0003 Kalax.1150s0009 Kalax.1150s0013 Kalax.1153s0007 Kalax.1156s0007 Kalax.1156s0009 Kalax.1157s0006 Kalax.1161s0001 Kalax.1161s0005 Kalax.1163s0005 Kalax.1169s0004
Kalax.1170s0001 Kalax.1172s0006 Kalax.1176s0006 Kalax.1179s0008 Kalax.1180s0008 Kalax.1182s0004 Kalax.1183s0002 Kalax.1183s0005 Kalax.1183s0009 Kalax.1189s0001 Kalax.1194s0010 Kalax.1197s0006 Kalax.1198s0003 Kalax.1202s0002 Kalax.1202s0010 Kalax.1205s0003 Kalax.1210s0006 Kalax.1211s0006 Kalax.1211s0007 Kalax.1211s0010 Kalax.1212s0004 Kalax.1212s0006 Kalax.1215s0006 Kalax.1217s0009 Kalax.1218s0001
Kalax.1218s0007 Kalax.1219s0009 Kalax.1221s0001 Kalax.1222s0002 Kalax.1227s0002 Kalax.1231s0007 Kalax.1235s0006 Kalax.1235s0007 Kalax.1246s0006 Kalax.1248s0001 Kalax.1253s0001 Kalax.1254s0010 Kalax.1257s0003 Kalax.1264s0002 Kalax.1268s0006 Kalax.1270s0009 Kalax.1277s0002 Kalax.1278s0001 Kalax.1278s0002 Kalax.1282s0001 Kalax.1282s0002 Kalax.1285s0004 Kalax.1288s0006 Kalax.1289s0002 Kalax.1289s0003
Kalax.1294s0004 Kalax.1294s0008 Kalax.1306s0002 Kalax.1318s0002 Kalax.1320s0002 Kalax.1323s0003 Kalax.1325s0003 Kalax.1325s0004 Kalax.1325s0011 Kalax.1325s0012 Kalax.1329s0006 Kalax.1331s0003 Kalax.1332s0001 Kalax.1337s0004 Kalax.1339s0003 Kalax.1341s0003 Kalax.1343s0004 Kalax.1343s0005 Kalax.1345s0001 Kalax.1350s0003 Kalax.1351s0002 Kalax.1351s0004 Kalax.1356s0003 Kalax.1359s0005 Kalax.1361s0002
Kalax.1361s0005 Kalax.1362s0002 Kalax.1362s0006 Kalax.1368s0003 Kalax.1371s0003 Kalax.1372s0002 Kalax.1373s0003 Kalax.1378s0001 Kalax.1379s0006 Kalax.1383s0003 Kalax.1391s0002 Kalax.1391s0003 Kalax.1393s0002 Kalax.1396s0005 Kalax.1400s0003 Kalax.1401s0004 Kalax.1422s0001 Kalax.1425s0003 Kalax.1425s0007 Kalax.1426s0004 Kalax.1431s0004 Kalax.1432s0006 Kalax.1433s0007 Kalax.1440s0002 Kalax.1442s0003
Kalax.1442s0006 Kalax.1444s0002 Kalax.1449s0001 Kalax.1451s0002 Kalax.1451s0004 Kalax.1454s0004 Kalax.1457s0008 Kalax.1466s0003 Kalax.1469s0001 Kalax.1476s0001 Kalax.1503s0002 Kalax.1512s0004 Kalax.1528s0005 Kalax.1529s0001 Kalax.1529s0003 Kalax.1530s0002 Kalax.1534s0003 Kalax.1535s0001 Kalax.1535s0003 Kalax.1548s0002 Kalax.1559s0002 Kalax.1566s0002 Kalax.1566s0003 Kalax.1569s0002 Kalax.1576s0003
Kalax.1579s0002 Kalax.1587s0003 Kalax.1591s0002 Kalax.1607s0003 Kalax.1612s0004 Kalax.1616s0002 Kalax.1620s0005 Kalax.1625s0002 Kalax.1634s0002 Kalax.1657s0001 Kalax.1659s0002 Kalax.1670s0002 Kalax.1670s0003 Kalax.1670s0004 Kalax.1677s0002 Kalax.1687s0004 Kalax.1690s0001 Kalax.1696s0001 Kalax.1699s0002 Kalax.1715s0002 Kalax.1726s0001 Kalax.1734s0001 Kalax.1742s0001 Kalax.1743s0001 Kalax.1744s0001
Kalax.1768s0002 Kalax.1791s0001 Kalax.1811s0002 Kalax.1835s0002 Kalax.1845s0001 Kalax.1876s0002 Kalax.1924s0001 Kalax.1927s0001 Kalax.1952s0001 Kalax.2195s0001 Kalax.2765s0001
